A KEGG organism pathway
Organism: Lentisphaerae bacterium WC36 (Prokaryotes > Bacteria > Lentisphaerota > unclassified Lentisphaerota)
The steps and any description are KEGG's general ones. This genome's genes are matched to them by orthology.
Only part of this genome's gene assignments is listed here.

## Reaction sequence 1 (genes listed for only part of it)
(1) Sulfur-carrier protein => Adenylyl-[sulfur-carrier protein]. Sulfur-carrier protein + ATP <=> Adenylyl-[sulfur-carrier protein] + Diphosphate (R07459, EC 2.7.7.73). Catalysed by sulfur carrier protein ThiS adenylyltransferase: thiF (LJT99_11395).
(2) Adenylyl-[sulfur-carrier protein] => Thiocarboxy-[sulfur-carrier protein]. [Enzyme]-S-sulfanylcysteine + Adenylyl-[sulfur-carrier protein] + Reduced acceptor <=> AMP + Thiocarboxy-[sulfur-carrier protein] + [Enzyme]-cysteine + Acceptor (R07461, EC 2.8.1.4). Catalysed by tRNA uracil 4-sulfurtransferase: thiI (LJT99_13475).
(3) New starting compound: L-Tyrosine => Iminoglycine. L-Tyrosine + S-Adenosyl-L-methionine + Reduced acceptor <=> Iminoglycine + 4-Cresol + 5'-Deoxyadenosine + L-Methionine + Acceptor (R10246, EC 4.1.99.19). Catalysed by 2-iminoacetate synthase: LJT99_09175, hydG (LJT99_13250).
(4) 1-Deoxy-D-xylulose 5-phosphate + Iminoglycine + Thiocarboxy-[sulfur-carrier protein] => 2-[(2R,5Z)-2-Carboxy-4-methylthiazol-5(2H)-ylidene]ethyl phosphate. Reaction R10247.
(5) 2-[(2R,5Z)-2-Carboxy-4-methylthiazol-5(2H)-ylidene]ethyl phosphate => 2-(2-Carboxy-4-methylthiazol-5-yl)ethyl phosphate. Reaction R09977.
(6) New starting compound: Aminoimidazole ribotide => 4-Amino-2-methyl-5-(phosphooxymethyl)pyrimidine. Aminoimidazole ribotide + S-Adenosyl-L-methionine <=> 4-Amino-2-methyl-5-(phosphooxymethyl)pyrimidine + 5'-Deoxyadenosine + L-Methionine + Formate + CO (R03472, EC 4.1.99.17). Catalysed by phosphomethylpyrimidine synthase: thiC (LJT99_13230).
(7) 4-Amino-2-methyl-5-(phosphooxymethyl)pyrimidine => 4-Amino-5-hydroxymethyl-2-methylpyrimidine diphosphate. ATP + 4-Amino-2-methyl-5-(phosphooxymethyl)pyrimidine <=> ADP + 4-Amino-5-hydroxymethyl-2-methylpyrimidine diphosphate (R04509, EC 2.7.4.7). Catalysed by hydroxymethylpyrimidine/phosphomethylpyrimidine kinase: thiD (LJT99_09240).
(8) 4-Amino-5-hydroxymethyl-2-methylpyrimidine diphosphate + 2-(2-Carboxy-4-methylthiazol-5-yl)ethyl phosphate => Thiamin monophosphate. 4-Amino-5-hydroxymethyl-2-methylpyrimidine diphosphate + 2-(2-Carboxy-4-methylthiazol-5-yl)ethyl phosphate <=> Thiamin monophosphate + Diphosphate + CO2 (R10712, EC 2.5.1.3). Catalysed by thiamine-phosphate pyrophosphorylase: thiE (LJT99_08435).
(9) Thiamin monophosphate => Thiamin diphosphate. Reaction R00617.

## Reaction sequence 2 (genes listed for only part of it)
(1) 5-(2-Hydroxyethyl)-4-methylthiazole => 4-Methyl-5-(2-phosphooxyethyl)thiazole. Reaction R04448.
(2) New starting compound: 4-Amino-5-hydroxymethyl-2-methylpyrimidine => 4-Amino-2-methyl-5-(phosphooxymethyl)pyrimidine. ATP + 4-Amino-5-hydroxymethyl-2-methylpyrimidine <=> ADP + 4-Amino-2-methyl-5-(phosphooxymethyl)pyrimidine (R03471, EC 2.7.1.49). Catalysed by hydroxymethylpyrimidine/phosphomethylpyrimidine kinase: thiD.
(3) 4-Amino-2-methyl-5-(phosphooxymethyl)pyrimidine => 4-Amino-5-hydroxymethyl-2-methylpyrimidine diphosphate. Reaction R04509 (thiD), as in step 7 of reaction sequence 1.
(4) 4-Amino-5-hydroxymethyl-2-methylpyrimidine diphosphate + 4-Methyl-5-(2-phosphooxyethyl)thiazole => Thiamin monophosphate. 4-Amino-5-hydroxymethyl-2-methylpyrimidine diphosphate + 4-Methyl-5-(2-phosphooxyethyl)thiazole <=> Diphosphate + Thiamin monophosphate (R03223, EC 2.5.1.3). Catalysed by thiamine-phosphate pyrophosphorylase: thiE.

## Further reactions
  Thiamin monophosphate => Thiamine. Thiamin monophosphate + H2O <=> Thiamine + Orthophosphate (R02135, EC 3.1.3.1). Catalysed by alkaline phosphatase: LJT99_03285, LJT99_13645.
  D-Glyceraldehyde 3-phosphate + Pyruvate => 1-Deoxy-D-xylulose 5-phosphate. Pyruvate + D-Glyceraldehyde 3-phosphate <=> 1-Deoxy-D-xylulose 5-phosphate + CO2 (R05636, EC 2.2.1.7). Catalysed by 1-deoxy-D-xylulose-5-phosphate synthase: dxs (LJT99_12685).

This pathway is Thiamine metabolism - Lentisphaerae bacterium WC36.
KEGG pathway lbac00730
Class: Metabolism > Metabolism of cofactors and vitamins

## Modules complete in this genome
  Thiamine biosynthesis, prokaryotes, AIR (+ DXP/tyrosine) => TMP/TPP (M00127)
